A KEGG organism pathway
Organism: Actinobacillus delphinicola (Prokaryotes > Bacteria > other Gammaproteobacteria > Actinobacillus)
Derived from the reference map by orthology, which does not show that the pathway is active here.

[Reactions]
* O-1-Alk-1-enyl-2-acyl-sn-glycero-3-phosphoethanolamine => 1-(1-Alkenyl)-sn-glycero-3-phosphoethanolamine. O-1-Alk-1-enyl-2-acyl-sn-glycero-3-phosphoethanolamine + H2O <=> 1-(1-Alkenyl)-sn-glycero-3-phosphoethanolamine + Carboxylate (R07379, EC 3.1.1.4). Catalysed by phospholipase A1/A2: pldA (NCTC12871_01679).
* 1-Radyl-2-acyl-sn-glycero-3-phosphocholine => 1-Organyl-2-lyso-sn-glycero-3-phosphocholine. 1-Radyl-2-acyl-sn-glycero-3-phosphocholine + H2O <=> 1-Organyl-2-lyso-sn-glycero-3-phosphocholine + Carboxylate (R07387, EC 3.1.1.4). Catalysed by phospholipase A1/A2: pldA.

The pathway described above: Ether lipid metabolism - Actinobacillus delphinicola
KEGG pathway adp00565
Class: Metabolism > Lipid metabolism
